# Riboflavin metabolism - Amycolatopsis coloradensis
KEGG pathway acor00740
Organism: Amycolatopsis coloradensis (Prokaryotes > Bacteria > Actinomycetota > Amycolatopsis)
Derived from the reference map by orthology, which does not show that the pathway is active here.
Only part of this genome's gene assignments is listed here.
Class: Metabolism > Metabolism of cofactors and vitamins

[Reactions]
  5-Amino-6-(1-D-ribitylamino)uracil + L-3,4-Dihydroxybutan-2-one 4-phosphate => 6,7-Dimethyl-8-(D-ribityl)lumazine. 5-Amino-6-(1-D-ribitylamino)uracil + L-3,4-Dihydroxybutan-2-one 4-phosphate <=> 6,7-Dimethyl-8-(D-ribityl)lumazine + 2 H2O + Orthophosphate (R04457, EC 2.5.1.78). Catalysed by 6,7-dimethyl-8-ribityllumazine synthase: ribH (LCL61_31540).
  Reduced FMN => Dimethylbenzimidazole. Reduced FMN + Oxygen <=> Dimethylbenzimidazole + D-Erythrose 4-phosphate + H2O (R09083, EC 1.13.11.79). Catalysed by 5,6-dimethylbenzimidazole synthase: bluB (LCL61_20950).
  FMN => Reduced FMN. Reduced FMN + NADP+ <=> FMN + NADPH + H+ (R05706, EC 1.5.1.38). Catalysed by FMN reductase: LCL61_02190.
